Protein sumoylation in Theobroma umbraticum

Class: Protein modification. Proteins placed by automatic annotation (unreviewed entries).

Other members. Genes: LOC110412904 (A0A6J0ZWL6), LOC110418306 (A0A6J1AHJ5), LOC110420026 (A0A6J1APE5), LOC110425020 (A0A6J1BAH5)
